Organism: Solanum tuberosum
Source: MapMan bin assignment (Mercator4 v7, UniTato)

Genes assigned to this bin (2):
- Soltu.DM.08G017350
- Soltu.DM.11G023960

MapMan bin: Protein biosynthesis > organellar translation machinery > mitochondrial ribosome biogenesis > large ribosomal subunit proteome > component *(bL27m)
Identifier: 17.6.1.2.24
Parent bin: Protein biosynthesis > organellar translation machinery > mitochondrial ribosome biogenesis > large ribosomal subunit proteome
